MapMan bin: Coenzyme metabolism > tetrahydrofolate metabolism
Species: Solanum tuberosum
Database: MapMan bin assignment (PLAZA 5.0)
Identifier: 7.5
Parent bin: Coenzyme metabolism
Child terms with annotated genes: Coenzyme metabolism > tetrahydrofolate metabolism > p-aminobenzoate biosynthesis (3); Coenzyme metabolism > tetrahydrofolate metabolism > pterin biosynthesis (4); Coenzyme metabolism > tetrahydrofolate metabolism > bifunctional dihydropterin diphosphokinase and dihydropteroate synthase (1); Coenzyme metabolism > tetrahydrofolate metabolism > dihydrofolate synthetase (1); Coenzyme metabolism > tetrahydrofolate metabolism > dihydrofolate reductase (1); Coenzyme metabolism > tetrahydrofolate metabolism > folyl-polyglutamate synthetase (1); Coenzyme metabolism > tetrahydrofolate metabolism > tetrahydrofolate (THF) interconversions (9); Coenzyme metabolism > tetrahydrofolate metabolism > gamma-glutamyl hydrolase (GGH) (3); Coenzyme metabolism > tetrahydrofolate metabolism > tetrahydrofolate deformylase (PURU) (2)

Coenzyme metabolism > tetrahydrofolate metabolism > p-aminobenzoate biosynthesis (3):
- PGSC0003DMG400009777
- LOC102598500 (D-amino-acid transaminase, chloroplastic-like)
- LOC102587211 (D-amino-acid transaminase, chloroplastic)

Coenzyme metabolism > tetrahydrofolate metabolism > pterin biosynthesis (4):
LOC102601934, LOC102604418, PGSC0003DMG400007623, LOC102591811

Coenzyme metabolism > tetrahydrofolate metabolism > bifunctional dihydropterin diphosphokinase and dihydropteroate synthase (1):
- LOC102589661 (folate synthesis bifunctional protein, mitochondrial-like)

Coenzyme metabolism > tetrahydrofolate metabolism > dihydrofolate synthetase (1):
- LOC102603442 (dihydrofolate synthetase)

Coenzyme metabolism > tetrahydrofolate metabolism > dihydrofolate reductase (1):
LOC102593228

Coenzyme metabolism > tetrahydrofolate metabolism > folyl-polyglutamate synthetase (1):
- PGSC0003DMG400027193

Coenzyme metabolism > tetrahydrofolate metabolism > tetrahydrofolate (THF) interconversions (9):
- LOC102601010 (5-formyltetrahydrofolate cyclo-ligase, mitochondrial)
- LOC102578570 (bifunctional protein FolD 1, mitochondrial-like)
- LOC102585419 (bifunctional protein FolD 2)
- LOC102583821 (5-formyltetrahydrofolate cyclo-ligase-like protein COG0212)
- LOC102582792 (bifunctional protein FolD 4, chloroplastic)
- LOC102596086 (probable methylenetetrahydrofolate reductase)
- LOC102598073 (methylenetetrahydrofolate reductase 2-like)
- LOC102587729 (formate--tetrahydrofolate ligase)
- PGSC0003DMG401028101

Coenzyme metabolism > tetrahydrofolate metabolism > gamma-glutamyl hydrolase (GGH) (3):
- LOC102581354 (gamma-glutamyl hydrolase 2-like)
- LOC102584938 (gamma-glutamyl hydrolase 1-like)
- LOC102585261 (gamma-glutamyl hydrolase 2-like)

Coenzyme metabolism > tetrahydrofolate metabolism > tetrahydrofolate deformylase (PURU) (2):
PGSC0003DMG401004821, PGSC0003DMG401011882
